EMBL GEMs Aeromonas eucrenophila CECT 4224: Exchange and demand reactions
Organism: Aeromonas eucrenophila CECT 4224
271 reactions.

Boundary reactions, extracellular space, both ways: D-Glucose; H2O; 1,4-alpha-D-glucan; 2',3'-Cyclic AMP; 2',3'-Cyclic CMP; 2',3'-Cyclic GMP; 2',3'-Cyclic UMP; H+; 2 Hydroxymethyl phenol; 2-Phosphoglycolate; 3,4-Dihydroxybenzoate; 3,4-Dihydroxyphenylacetaldehyde; L-Leucine; 3'-AMP; 3'-cmp; 3'-GMP; 3-Hydroxypropanoate; 3-Oxoadipate; L-alanine-D-glutamate-meso-2,6-diaminoheptanedioate; 3'-UMP; 4-Hydroxybenzoate; 4-Hydroxyphenylacetaldehyde; L-Alanine; 4-Hydroxy-L-threonine; Chloride; L-alanine-D-glutamate-meso-2,6-diaminoheptanedioate-D-alanine; Dextrin; Starch; L-Arabinose; 4-Aminobutanoate; Acetaldehyde; N-Acetyl-D-galactosamine 1-phosphate; N-Acetyl-D-glucosamine 1-phosphate; N-Acetyl-D-glucosamine; Acetate; Choline; 4-Amino-4-deoxy-L-arabinose modified core oligosaccharide lipid A; Phosphate; O-Acetyl-L-serine; Adenosine; Inosine; Ammonium; Adenine; Agmatine; L-Malate; D-Alanyl-D-alanine; L-Asparagine; L-Cysteine; D-Alanine; L-Glutamine; Glycine; L-Serine; L-Threonine; L-Arginine; Allantoin; AMP; Cys-Gly; Maltose; Maltotriose; N-Acetyl-D-glucosamine(anhydrous)N-Acetylmuramic acid; D Arabinose; Fe3+; Arbutin; L-Lysine; Ornithine; L-Aspartate; L-Phenylalanine; Arsenite; Arsenate; Potassium; L-Proline; Cellobiose; Methanol; Alpha Methyl D glucoside; Beta Methylglucoside; Butanesulfonate; Butyrate (n-C4:0); Benzoate; Calcium; N,N'-diacetylchitobiose; Citrate; Magnesium; Mn2+; Co2+; Zinc; Succinate; Formate; Cold adapted KDO(2)-lipid (A); Oxalate; CMP; CO2; Core oligosaccharide lipid A; L-Carnitine; Cu2+; Hydrogen cyanide; Cyanate; O2; L-Glutamate; Cytidine; Deoxyadenosine; Deoxyinosine; DAMP; Decanoate (n-C10:0); DCMP; Deoxycytidine; Dodecanoate (n-C12:0); 2-Dehydro-3-deoxy-D-gluconate; DGMP; Deoxyguanosine; DIMP; D-Lactate; Dimethyl sulfide; Dimethyl sulfoxide; Dopamine; Deoxyribose; DTMP; DUMP; Deoxyuridine; Phosphoethanolamine KDO(2)-lipid (A); D-Galacturonate; Hexadecanoate (n-C16:0); Hexadecenoate (n-C16:1); Octadecanoate (n-C18:0); Octadecenoate (n-C18:1); Tetradecanoate (n-C14:0); Ethanolamine; Ethanol; H2; D-Fructose 6-phosphate; Formaldehyde; Fe2+; Enterochelin; Ferrioxamine-B-fe; Ferrioxamine-B; D-Fructose; D-Fructuronate; Fumarate; D-Glucose 1-phosphate; Sn-Glycero-3-phosphocholine; Sn-Glycero-3-phosphoethanolamine; Glycerophosphoglycerol; Sn-Glycero-3-phospho-1-inositol; Glycerophosphoserine; D-Glucose 6-phosphate; Alpha-D-Galactose 1-phosphate; D-Galactose; Beta D-Galactose; D-Glucosamine 6-phosphate; GDP; Reduced glutathione.

Boundary reactions, extracellular space, both ways: D-Gluconate; D-Glucuronate 1-phosphate; D-Glucuronate; Beta-1,3/1,4-glucan (Barley, n=6, Glc beta1->3,4 Glc); Beta-1,3/1,4-glucan (Barley, n=4, Glc beta1->3,4 Glc); Glycerol 3-phosphate; D-Glyceraldehyde; Glycine betaine; Glycerol 2-phosphate; Glycolate; Glycerol; GMP; Guanosine; Hydrogen peroxide; GTP; Guanine; Hydrogen sulfide; 3-hydroxycinnamic acid; L-Histidine; L-Homoserine; 4-Hydroxyphenylacetate; 3-(3-hydroxy-phenyl)propionate; Hydroquinone; Hypoxanthine; Hexanoate (n-C6:0); Taurine; L-Isoleucine; IMP; Indole; Myo-Inositol; Isethionic acid; KDO(2)-lipid IV(A); Lactose; L-alanine-D-glutamate; L-alanine-L-glutamate; KDO(2)-lipid (A); Lipoate; L-Lactate; Laminaribiose; D-Malate; Maltohexaose; Maltopentaose; Maltotetraose; D-Mannose 6-phosphate; D-Mannose; Melibiose; L-Methionine; D-Mannitol; Molybdate; Nitrous oxide; Nitrogen; Nicotinate; NMN; Nitrite; UMP; N Ribosylnicotinamide C11H15N2O5; Nitrate; Nitric oxide; Uridine; Oxaloacetate; Octanoate (n-C8:0); Orotate; Phenylacetaldehyde; Phenylacetic acid; (R)-Pantothenate; Propionate (n-C3:0); Phenylpropanoate; L-Prolinylglycine; Putrescine; Pyruvate; Quinate; UDPglucose; Sulfate; Urate; L-Tryptophan; L-Tyrosine; L-Valine; Raffinose; Spermidine; Thiocyanate; UDPgalactose; Urea; D-Ribose; Salmochelin-S4-Fe-III; Salmochelin-S4; Salicin; D-Sorbitol; Sulfite; Sulfur; Sucrose; D-tartrate; Tetrathionate; Thiamin; Thymidine; Trimethylamine; Trimethylamine N-oxide; Toluene; Trehalose; Thiosulfate; Tetradecenoate (n-C14:1); Tyramine; UDP-N-acetyl-D-glucosamine; UDP-N-acetyl-D-galactosamine; UDP-D-glucuronate; Uracil; Xanthine; Xanthosine 5'-phosphate; Xanthosine; Xylotriose; D-Xylose; Xylobiose; L-Xylulose.

Boundary reactions, cytosol, leaves the system: 2-Octaprenyl-6-hydroxyphenol; P-Cresol; 4-Hydroxy-benzyl alcohol; 5'-deoxyribose; Bis-molybdopterin guanine dinucleotide; Heme O; 4-hydroxy-5-methyl-3(2H)-furanone; Lipoate (protein bound); Siroheme.